A KEGG organism pathway
Organism: Polymorphobacter sp. PAMC 29334 (Prokaryotes > Bacteria > Alphaproteobacteria > Polymorphobacter)
Projected from a reference pathway through KEGG orthologs, so not all of it need apply to this organism.

Reactions
* UDP-N-acetyl-alpha-D-glucosamine => UDP-N-acetyl-3-(1-carboxyvinyl)-D-glucosamine. Phosphoenolpyruvate + UDP-N-acetyl-alpha-D-glucosamine <=> UDP-N-acetyl-3-(1-carboxyvinyl)-D-glucosamine + Orthophosphate (R00660, EC 2.5.1.7). Catalysed by UDP-N-acetylglucosamine 1-carboxyvinyltransferase: murA (KZX46_05490).
* UDP-N-acetyl-3-(1-carboxyvinyl)-D-glucosamine => UDP-N-acetylmuramate. UDP-N-acetylmuramate + NAD+ <=> UDP-N-acetyl-3-(1-carboxyvinyl)-D-glucosamine + NADH + H+ (R03191, EC 1.3.1.98). Catalysed by UDP-N-acetylmuramate dehydrogenase: murB (KZX46_20625).
* UDP-N-acetylmuramate => UDP-N-acetylmuramoyl-L-alanine. ATP + UDP-N-acetylmuramate + L-Alanine <=> ADP + Orthophosphate + UDP-N-acetylmuramoyl-L-alanine (R03193, EC 6.3.2.8). Catalysed by UDP-N-acetylmuramate--alanine ligase: murC (KZX46_20630).
* UDP-N-acetylmuramoyl-L-alanine => UDP-N-acetylmuramoyl-L-alanyl-D-glutamate. ATP + UDP-N-acetylmuramoyl-L-alanine + D-Glutamate <=> ADP + Orthophosphate + UDP-N-acetylmuramoyl-L-alanyl-D-glutamate (R02783, EC 6.3.2.9). Catalysed by UDP-N-acetylmuramoylalanine--D-glutamate ligase: murD (KZX46_20645).
* UDP-N-acetylmuramoyl-L-alanyl-gamma-D-glutamyl-L-lysine + D-Alanyl-D-alanine => UDPMurNAc(oyl-L-Ala-D-gamma-Glu-L-Lys-D-Ala-D-Ala). ATP + UDP-N-acetylmuramoyl-L-alanyl-gamma-D-glutamyl-L-lysine + D-Alanyl-D-alanine <=> ADP + Orthophosphate + UDPMurNAc(oyl-L-Ala-D-gamma-Glu-L-Lys-D-Ala-D-Ala) (R04573, EC 6.3.2.10). Catalysed by UDP-N-acetylmuramoyl-tripeptide--D-alanyl-D-alanine ligase: murF (KZX46_20655).
* UDPMurNAc(oyl-L-Ala-D-gamma-Glu-L-Lys-D-Ala-D-Ala) + di-trans,poly-cis-Undecaprenyl phosphate => MurAc(oyl-L-Ala-D-gamma-Glu-L-Lys-D-Ala-D-Ala)-diphospho-undecaprenol. UDPMurNAc(oyl-L-Ala-D-gamma-Glu-L-Lys-D-Ala-D-Ala) + di-trans,poly-cis-Undecaprenyl phosphate <=> UMP + MurAc(oyl-L-Ala-D-gamma-Glu-L-Lys-D-Ala-D-Ala)-diphospho-undecaprenol (R05629, EC 2.7.8.13). Catalysed by phospho-N-acetylmuramoyl-pentapeptide-transferase: mraY (KZX46_20650).
* MurAc(oyl-L-Ala-D-gamma-Glu-L-Lys-D-Ala-D-Ala)-diphospho-undecaprenol => Undecaprenyl-diphospho-N-acetylmuramoyl-(N-acetylglucosamine)-L-alanyl-gamma-D-glutamyl-L-lysyl-D-alanyl-D-alanine. MurAc(oyl-L-Ala-D-gamma-Glu-L-Lys-D-Ala-D-Ala)-diphospho-undecaprenol + UDP-N-acetyl-alpha-D-glucosamine <=> Undecaprenyl-diphospho-N-acetylmuramoyl-(N-acetylglucosamine)-L-alanyl-gamma-D-glutamyl-L-lysyl-D-alanyl-D-alanine + UDP (R05662, EC 2.4.1.227). Catalysed by UDP-N-acetylglucosamine--N-acetylmuramyl-(pentapeptide) pyrophosphoryl-undecaprenol N-acetylglucosamine transferase: KZX46_20635.
* UDP-N-acetylmuramoyl-L-alanyl-D-glutamate => UDP-N-acetylmuramoyl-L-alanyl-gamma-D-glutamyl-meso-2,6-diaminopimelate. ATP + UDP-N-acetylmuramoyl-L-alanyl-D-glutamate + meso-2,6-Diaminoheptanedioate <=> ADP + Orthophosphate + UDP-N-acetylmuramoyl-L-alanyl-gamma-D-glutamyl-meso-2,6-diaminopimelate (R02788, EC 6.3.2.13). Catalysed by UDP-N-acetylmuramoyl-L-alanyl-D-glutamate--2,6-diaminopimelate ligase: KZX46_20660.
* UDP-N-acetylmuramoyl-L-alanyl-gamma-D-glutamyl-meso-2,6-diaminopimelate + D-Alanyl-D-alanine => UDP-N-acetylmuramoyl-L-alanyl-D-glutamyl-6-carboxy-L-lysyl-D-alanyl-D-alanine. ATP + UDP-N-acetylmuramoyl-L-alanyl-gamma-D-glutamyl-meso-2,6-diaminopimelate + D-Alanyl-D-alanine <=> ADP + Orthophosphate + UDP-N-acetylmuramoyl-L-alanyl-D-glutamyl-6-carboxy-L-lysyl-D-alanyl-D-alanine (R04617, EC 6.3.2.10). Catalysed by UDP-N-acetylmuramoyl-tripeptide--D-alanyl-D-alanine ligase: murF.
* UDP-N-acetylmuramoyl-L-alanyl-D-glutamyl-6-carboxy-L-lysyl-D-alanyl-D-alanine + di-trans,poly-cis-Undecaprenyl phosphate => Undecaprenyl-diphospho-N-acetylmuramoyl-L-alanyl-D-glutamyl-meso-2,6-diaminopimeloyl-D-alanyl-D-alanine. UDP-N-acetylmuramoyl-L-alanyl-D-glutamyl-6-carboxy-L-lysyl-D-alanyl-D-alanine + di-trans,poly-cis-Undecaprenyl phosphate <=> UMP + Undecaprenyl-diphospho-N-acetylmuramoyl-L-alanyl-D-glutamyl-meso-2,6-diaminopimeloyl-D-alanyl-D-alanine (R05630, EC 2.7.8.13). Catalysed by phospho-N-acetylmuramoyl-pentapeptide-transferase: mraY.
* Undecaprenyl-diphospho-N-acetylmuramoyl-L-alanyl-D-glutamyl-meso-2,6-diaminopimeloyl-D-alanyl-D-alanine => Undecaprenyl-diphospho-N-acetylmuramoyl-(N-acetylglucosamine)-L-alanyl-D-glutamyl-meso-2,6-diaminopimeloyl-D-alanyl-D-alanine. Undecaprenyl-diphospho-N-acetylmuramoyl-L-alanyl-D-glutamyl-meso-2,6-diaminopimeloyl-D-alanyl-D-alanine + UDP-N-acetyl-alpha-D-glucosamine <=> Undecaprenyl-diphospho-N-acetylmuramoyl-(N-acetylglucosamine)-L-alanyl-D-glutamyl-meso-2,6-diaminopimeloyl-D-alanyl-D-alanine + UDP (R05032, EC 2.4.1.227). Catalysed by UDP-N-acetylglucosamine--N-acetylmuramyl-(pentapeptide) pyrophosphoryl-undecaprenol N-acetylglucosamine transferase: KZX46_20635.
* UDP-N-acetyl-3-(1-carboxyvinyl)-D-glucosamine => UDP-N-acetylmuramate. UDP-N-acetylmuramate + NADP+ <=> UDP-N-acetyl-3-(1-carboxyvinyl)-D-glucosamine + NADPH + H+ (R03192, EC 1.3.1.98). Catalysed by UDP-N-acetylmuramate dehydrogenase: murB.
* D-Alanine <=> D-Alanyl-D-alanine. ATP + 2 D-Alanine <=> ADP + Orthophosphate + D-Alanyl-D-alanine (R01150, EC 6.3.2.4). Catalysed by D-alanine-D-alanine ligase: KZX46_20620.
* trans,trans-Farnesyl diphosphate => di-trans,poly-cis-Undecaprenyl diphosphate. trans,trans-Farnesyl diphosphate + 8 Isopentenyl diphosphate <=> di-trans,poly-cis-Undecaprenyl diphosphate + 8 Diphosphate (R06447, EC 2.5.1.31). Catalysed by undecaprenyl diphosphate synthase: KZX46_15255.
* di-trans,poly-cis-Undecaprenyl diphosphate => di-trans,poly-cis-Undecaprenyl phosphate. di-trans,poly-cis-Undecaprenyl diphosphate + H2O <=> di-trans,poly-cis-Undecaprenyl phosphate + Orthophosphate (R05627, EC 3.6.1.27). Catalysed by undecaprenyl-diphosphatase: KZX46_12315.

Other genes on the map
* KZX46_04920: D-alanyl-D-alanine carboxypeptidase [K07258; EC 3.4.16.4]
* KZX46_05970: penicillin-binding protein 1A [K05366; EC 2.4.99.28, 3.4.16.4]
* pbpC (KZX46_10205): penicillin-binding protein 1C [K05367; EC 2.4.99.28]
* KZX46_11425: D-alanyl-D-alanine carboxypeptidase family protein [K07260; EC 3.4.17.14]
* mtgA (KZX46_11760): monofunctional biosynthetic peptidoglycan transglycosylase [K03814; EC 2.4.99.28]
* rodA (KZX46_14110): rod shape-determining protein RodA [K05837; EC 2.4.99.28]
* mrdA (KZX46_14115): penicillin-binding protein 2 [K05515; EC 3.4.16.4]
* KZX46_15635: D-alanyl-D-alanine carboxypeptidase [K07258; EC 3.4.16.4]
* KZX46_20505: penicillin-binding protein 1A [K05366; EC 2.4.99.28, 3.4.16.4]
* KZX46_20640: peptidoglycan glycosyltransferase [K03588; EC 2.4.99.28]
* KZX46_20665: cell division protein FtsI (penicillin-binding protein 3) [K03587; EC 3.4.16.4]

Compounds on the reference map, across all species
UDP-N-acetyl-alpha-D-glucosamine; D-Alanine; trans,trans-Farnesyl diphosphate; UDP-N-acetylmuramoyl-L-alanyl-D-glutamate; D-Alanyl-D-alanine; UDP-N-acetylmuramate; UDP-N-acetylmuramoyl-L-alanine; di-trans,poly-cis-Undecaprenyl diphosphate; UDP-N-acetyl-3-(1-carboxyvinyl)-D-glucosamine; UDPMurNAc(oyl-L-Ala-D-gamma-Glu-L-Lys-D-Ala-D-Ala); MurAc(oyl-L-Ala-D-gamma-Glu-L-Lys-D-Ala-D-Ala)-diphospho-undecaprenol; UDP-N-acetylmuramoyl-L-alanyl-gamma-D-glutamyl-meso-2,6-diaminopimelate; UDP-N-acetylmuramoyl-L-alanyl-D-glutamyl-6-carboxy-L-lysyl-D-alanyl-D-alanine; UDP-N-acetylmuramoyl-L-alanyl-gamma-D-glutamyl-L-lysine; Undecaprenyl-diphospho-N-acetylmuramoyl-(N-acetylglucosamine)-L-alanyl-gamma-D-glutamyl-L-lysyl-D-alanyl-D-alanine; Undecaprenyl-diphospho-N-acetylmuramoyl-(N-acetylglucosamine)-L-alanyl-D-isoglutaminyl-L-lysyl-D-alanyl-D-alanine; Undecaprenyl-diphospho-N-acetylmuramoyl-(N-acetylglucosamine)-L-alanyl-D-isoglutaminyl-L-lysyl-(glycyl)5-D-alanyl-D-alanine; Crosslinked peptidoglycan; Undecaprenyl-diphospho-N-acetylmuramoyl-L-alanyl-D-glutamyl-meso-2,6-diaminopimeloyl-D-alanyl-D-alanine; Undecaprenyl-diphospho-N-acetylmuramoyl-(N-acetylglucosamine)-L-alanyl-D-glutamyl-meso-2,6-diaminopimeloyl-D-alanyl-D-alanine; Undecaprenyl-diphospho-N-acetylmuramoyl-(N-acetylglucosamine)-L-alanyl-D-isoglutaminyl-L-lysyl-(glycyl)-D-alanyl-D-alanine; Undecaprenyl-diphospho-N-acetylmuramoyl-(N-acetylglucosamine)-L-alanyl-D-isoglutaminyl-L-lysyl-(glycyl)3-D-alanyl-D-alanine; Undecaprenyl-diphospho-N-acetylmuramoyl-(N-acetylglucosamine)-L-alanyl-gamma-D-glutamyl-L-lysyl-(L-alanyl-L-alanyl)-D-alanyl-D-alanine; Undecaprenyl-diphospho-N-acetylmuramoyl-(N-acetylglucosamine)-L-alanyl-gamma-D-glutamyl-L-lysyl-(L-alanyl)-D-alanyl-D-alanine; di-trans,poly-cis-Undecaprenyl phosphate; di-trans,poly-cis-Undecaprenol; UDP-N-acetyl-alpha-D-muramoyl-L-alanyl-L-glutamate

The pathway described above: Peptidoglycan biosynthesis - Polymorphobacter sp. PAMC 29334
KEGG pathway poq00550
Class: Metabolism > Glycan biosynthesis and metabolism

Peptidoglycan is a macromolecule made of long aminosugar strands cross-linked by short peptides. It forms the cell wall in bacteria surrounding the cytoplasmic membrane. The glycan strands are typically comprised of repeating N-acetylglucosamine (GlcNAc) and N-acetylmuramic acid (MurNAc) disaccharides. Each MurNAc is linked to a peptide of three to five amino acid residues. Disaccharide subunits are first assembled on the cytoplasmic side of the bacterial membrane on a polyisoprenoid anchor (lipid I and II). Polymerization of disaccharide subunits by transglycosylases and cross-linking of glycan strands by transpeptidases occur on the other side of the membrane. Bacterial cell wall biosynthesis inhibitors form a major class of antibiotics.

Related pathways
* D-Amino acid metabolism; Amino sugar and nucleotide sugar metabolism; Terpenoid backbone biosynthesis
